Formaldehyde degradation in Paracoccus sphaerophysae

Class: One-carbon metabolism. Proteins placed by automatic annotation (unreviewed entries).

Sub-pathway: formate from formaldehyde (glutathione route)
Step 1 of 3: S-(hydroxymethyl)glutathione synthase (EC 4.4.1.22). Genes: gfa (IC63_01480, A0A099FGV1)
  S-(hydroxymethyl)glutathione = glutathione + formaldehyde [RHEA:22488]
